Pathway: Fatty acid elongation - Helicoverpa zea (corn earworm)
KEGG pathway hze00062
Organism: Helicoverpa zea (corn earworm) (Eukaryotes > Animals > Insects > Lepidoptera)
Derived from the reference map by orthology, which does not show that the pathway is active here.
Class: Metabolism > Lipid metabolism

Fatty acid elongation in mitochondria (module M00085, complete in this genome):
Step 1: Acyl-CoA + Acetyl-CoA => 3-Oxoacyl-CoA. Acyl-CoA + Acetyl-CoA <=> CoA + 3-Oxoacyl-CoA (R00391, EC 2.3.1.16). Catalysed by acetyl-CoA acyltransferase 2: yip2 (124637957), 124638209, 124638371; acetyl-CoA acyltransferase: Mtpbeta (124641295).
Step 2: 3-Oxoacyl-CoA <=> (3S)-3-Hydroxyacyl-CoA. (3S)-3-Hydroxyacyl-CoA + NAD+ <=> 3-Oxoacyl-CoA + NADH + H+ (R01778, EC 1.1.1.211, 1.1.1.35). Catalysed by 3-hydroxyacyl-CoA dehydrogenase: 3HCD (124638828), 124638829; enoyl-CoA hydratase / long-chain 3-hydroxyacyl-CoA dehydrogenase: Mtpalpha (124645632).
Step 3: (3S)-3-Hydroxyacyl-CoA <=> trans-2,3-Dehydroacyl-CoA. (3S)-3-Hydroxyacyl-CoA <=> trans-2,3-Dehydroacyl-CoA + H2O (R02685, EC 4.2.1.17). Catalysed by enoyl-CoA hydratase: Echs1 (124632893); enoyl-CoA hydratase / long-chain 3-hydroxyacyl-CoA dehydrogenase: Mtpalpha.
Step 4: trans-2,3-Dehydroacyl-CoA => Acyl-CoA. Acyl-CoA + NADP+ <=> trans-2,3-Dehydroacyl-CoA + NADPH + H+ (R07162, EC 1.3.1.38). Catalysed by mitochondrial enoyl-[acyl-carrier protein] reductase / trans-2-enoyl-CoA reductase: 124638778, 124639023.
Step 5: From the substrate of step 1: Butanoyl-CoA + Acetyl-CoA => 3-Oxohexanoyl-CoA. Acetyl-CoA + Butanoyl-CoA <=> CoA + 3-Oxohexanoyl-CoA (R01177, EC 2.3.1.16). Catalysed by acetyl-CoA acyltransferase 2: yip2, 124638209, 124638371; acetyl-CoA acyltransferase: Mtpbeta.
Step 6: 3-Oxohexanoyl-CoA <=> (S)-Hydroxyhexanoyl-CoA. (S)-Hydroxyhexanoyl-CoA + NAD+ <=> 3-Oxohexanoyl-CoA + NADH + H+ (R04748, EC 1.1.1.211, 1.1.1.35). Catalysed by 3-hydroxyacyl-CoA dehydrogenase: 3HCD, 124638829; enoyl-CoA hydratase / long-chain 3-hydroxyacyl-CoA dehydrogenase: Mtpalpha.
Step 7: (S)-Hydroxyhexanoyl-CoA <=> trans-Hex-2-enoyl-CoA. (S)-Hydroxyhexanoyl-CoA <=> trans-Hex-2-enoyl-CoA + H2O (R04749, EC 4.2.1.17). Catalysed by enoyl-CoA hydratase: Echs1; enoyl-CoA hydratase / long-chain 3-hydroxyacyl-CoA dehydrogenase: Mtpalpha.
Step 8: trans-Hex-2-enoyl-CoA => Hexanoyl-CoA. trans-Hex-2-enoyl-CoA + NADPH + H+ <=> Hexanoyl-CoA + NADP+ (R06985, EC 1.3.1.38). Catalysed by mitochondrial enoyl-[acyl-carrier protein] reductase / trans-2-enoyl-CoA reductase: 124638778, 124639023.
Step 9: Hexanoyl-CoA + Acetyl-CoA => 3-Oxooctanoyl-CoA. Hexanoyl-CoA + Acetyl-CoA <=> CoA + 3-Oxooctanoyl-CoA (R04747, EC 2.3.1.16). Catalysed by acetyl-CoA acyltransferase 2: yip2, 124638209, 124638371; acetyl-CoA acyltransferase: Mtpbeta.
Step 10: 3-Oxooctanoyl-CoA <=> (S)-3-Hydroxyoctanoyl-CoA. (S)-3-Hydroxyoctanoyl-CoA + NAD+ <=> 3-Oxooctanoyl-CoA + NADH + H+ (R04745, EC 1.1.1.211, 1.1.1.35). Catalysed by 3-hydroxyacyl-CoA dehydrogenase: 3HCD, 124638829; enoyl-CoA hydratase / long-chain 3-hydroxyacyl-CoA dehydrogenase: Mtpalpha.
Step 11: (S)-3-Hydroxyoctanoyl-CoA <=> trans-Oct-2-enoyl-CoA. (S)-3-Hydroxyoctanoyl-CoA <=> trans-Oct-2-enoyl-CoA + H2O (R04746, EC 4.2.1.17). Catalysed by enoyl-CoA hydratase: Echs1; enoyl-CoA hydratase / long-chain 3-hydroxyacyl-CoA dehydrogenase: Mtpalpha.
Step 12: trans-Oct-2-enoyl-CoA => Octanoyl-CoA. Octanoyl-CoA + NADP+ <=> trans-Oct-2-enoyl-CoA + NADPH + H+ (R03776, EC 1.3.1.38). Catalysed by mitochondrial enoyl-[acyl-carrier protein] reductase / trans-2-enoyl-CoA reductase: 124638778, 124639023.
Step 13: Octanoyl-CoA + Acetyl-CoA => 3-Oxodecanoyl-CoA. Octanoyl-CoA + Acetyl-CoA <=> CoA + 3-Oxodecanoyl-CoA (R03778, EC 2.3.1.16). Catalysed by acetyl-CoA acyltransferase 2: yip2, 124638209, 124638371; acetyl-CoA acyltransferase: Mtpbeta.
Step 14: 3-Oxodecanoyl-CoA <=> (S)-Hydroxydecanoyl-CoA. (S)-Hydroxydecanoyl-CoA + NAD+ <=> 3-Oxodecanoyl-CoA + NADH + H+ (R04743, EC 1.1.1.211, 1.1.1.35). Catalysed by 3-hydroxyacyl-CoA dehydrogenase: 3HCD, 124638829; enoyl-CoA hydratase / long-chain 3-hydroxyacyl-CoA dehydrogenase: Mtpalpha.
Step 15: (S)-Hydroxydecanoyl-CoA <=> trans-Dec-2-enoyl-CoA. (S)-Hydroxydecanoyl-CoA <=> trans-Dec-2-enoyl-CoA + H2O (R04744, EC 4.2.1.17). Catalysed by enoyl-CoA hydratase: Echs1; enoyl-CoA hydratase / long-chain 3-hydroxyacyl-CoA dehydrogenase: Mtpalpha.
Step 16: trans-Dec-2-enoyl-CoA => Decanoyl-CoA. Decanoyl-CoA + NADP+ <=> trans-Dec-2-enoyl-CoA + NADPH + H+ (R04753, EC 1.3.1.38). Catalysed by mitochondrial enoyl-[acyl-carrier protein] reductase / trans-2-enoyl-CoA reductase: 124638778, 124639023.
Step 17: Decanoyl-CoA + Acetyl-CoA => 3-Oxododecanoyl-CoA. Decanoyl-CoA + Acetyl-CoA <=> CoA + 3-Oxododecanoyl-CoA (R04742, EC 2.3.1.16). Catalysed by acetyl-CoA acyltransferase 2: yip2, 124638209, 124638371; acetyl-CoA acyltransferase: Mtpbeta.
Step 18: 3-Oxododecanoyl-CoA <=> (S)-3-Hydroxydodecanoyl-CoA. (S)-3-Hydroxydodecanoyl-CoA + NAD+ <=> 3-Oxododecanoyl-CoA + NADH + H+ (R04741, EC 1.1.1.211, 1.1.1.35). Catalysed by 3-hydroxyacyl-CoA dehydrogenase: 3HCD, 124638829; enoyl-CoA hydratase / long-chain 3-hydroxyacyl-CoA dehydrogenase: Mtpalpha.
Step 19: (S)-3-Hydroxydodecanoyl-CoA <=> 2-trans-Dodecenoyl-CoA. (S)-3-Hydroxydodecanoyl-CoA <=> 2-trans-Dodecenoyl-CoA + H2O (R04170, EC 4.2.1.17). Catalysed by enoyl-CoA hydratase: Echs1; enoyl-CoA hydratase / long-chain 3-hydroxyacyl-CoA dehydrogenase: Mtpalpha.
Step 20: 2-trans-Dodecenoyl-CoA => Lauroyl-CoA. Lauroyl-CoA + NADP+ <=> 2-trans-Dodecenoyl-CoA + NADPH + H+ (R03856, EC 1.3.1.38). Catalysed by mitochondrial enoyl-[acyl-carrier protein] reductase / trans-2-enoyl-CoA reductase: 124638778, 124639023.
Step 21: Lauroyl-CoA + Acetyl-CoA => 3-Oxotetradecanoyl-CoA. Lauroyl-CoA + Acetyl-CoA <=> CoA + 3-Oxotetradecanoyl-CoA (R03858, EC 2.3.1.16). Catalysed by acetyl-CoA acyltransferase 2: yip2, 124638209, 124638371; acetyl-CoA acyltransferase: Mtpbeta.
Step 22: 3-Oxotetradecanoyl-CoA <=> (S)-3-Hydroxytetradecanoyl-CoA. (S)-3-Hydroxytetradecanoyl-CoA + NAD+ <=> 3-Oxotetradecanoyl-CoA + NADH (R04739, EC 1.1.1.211, 1.1.1.35). Catalysed by 3-hydroxyacyl-CoA dehydrogenase: 3HCD, 124638829; enoyl-CoA hydratase / long-chain 3-hydroxyacyl-CoA dehydrogenase: Mtpalpha.
Step 23: (S)-3-Hydroxytetradecanoyl-CoA <=> trans-Tetradec-2-enoyl-CoA. (S)-3-Hydroxytetradecanoyl-CoA <=> trans-Tetradec-2-enoyl-CoA + H2O (R04740, EC 4.2.1.17). Catalysed by enoyl-CoA hydratase: Echs1; enoyl-CoA hydratase / long-chain 3-hydroxyacyl-CoA dehydrogenase: Mtpalpha.
Step 24: trans-Tetradec-2-enoyl-CoA => Tetradecanoyl-CoA. Tetradecanoyl-CoA + NADP+ <=> trans-Tetradec-2-enoyl-CoA + NADPH + H+ (R03989, EC 1.3.1.38). Catalysed by mitochondrial enoyl-[acyl-carrier protein] reductase / trans-2-enoyl-CoA reductase: 124638778, 124639023.
Step 25: Tetradecanoyl-CoA + Acetyl-CoA => 3-Oxopalmitoyl-CoA. Tetradecanoyl-CoA + Acetyl-CoA <=> CoA + 3-Oxopalmitoyl-CoA (R03991, EC 2.3.1.16). Catalysed by acetyl-CoA acyltransferase 2: yip2, 124638209, 124638371; acetyl-CoA acyltransferase: Mtpbeta.
Step 26: 3-Oxopalmitoyl-CoA <=> (S)-3-Hydroxyhexadecanoyl-CoA. (S)-3-Hydroxyhexadecanoyl-CoA + NAD+ <=> 3-Oxopalmitoyl-CoA + NADH + H+ (R04737, EC 1.1.1.211, 1.1.1.35). Catalysed by 3-hydroxyacyl-CoA dehydrogenase: 3HCD, 124638829; enoyl-CoA hydratase / long-chain 3-hydroxyacyl-CoA dehydrogenase: Mtpalpha.
Step 27: (S)-3-Hydroxyhexadecanoyl-CoA <=> trans-Hexadec-2-enoyl-CoA. (S)-3-Hydroxyhexadecanoyl-CoA <=> trans-Hexadec-2-enoyl-CoA + H2O (R04738, EC 4.2.1.17). Catalysed by enoyl-CoA hydratase: Echs1; enoyl-CoA hydratase / long-chain 3-hydroxyacyl-CoA dehydrogenase: Mtpalpha.
Step 28: trans-Hexadec-2-enoyl-CoA => Palmitoyl-CoA. Palmitoyl-CoA + NADP+ <=> trans-Hexadec-2-enoyl-CoA + NADPH + H+ (R01278, EC 1.3.1.38). Catalysed by mitochondrial enoyl-[acyl-carrier protein] reductase / trans-2-enoyl-CoA reductase: 124638778, 124639023.

Further reactions:
* Palmitoyl-CoA => Hexadecanoic acid. Palmitoyl-CoA + H2O <=> CoA + Hexadecanoic acid (R01274, EC 3.1.2.22). Catalysed by palmitoyl-protein thioesterase: Ppt1 (124634947), Ppt2 (124645647).
* Malonyl-CoA + Very-long-chain acyl-CoA => Very-long-chain 3-oxoacyl-CoA. Very-long-chain acyl-CoA + Malonyl-CoA <=> Very-long-chain 3-oxoacyl-CoA + CO2 + CoA (R10825, EC 2.3.1.199). Catalysed by elongation of very long chain fatty acids protein 6: Baldspot (124630169); elongation of very long chain fatty acids protein 4: 124632547; elongation of very long chain fatty acids protein 7: 124630176, 124630309, Elovl7 (124630334), sit (124630394), 124630441, 124630454, 124630459, 124630584, 124630587, 124630711.
* Very-long-chain 3-oxoacyl-CoA => Very-long-chain (3R)-3-hydroxyacyl-CoA. Very-long-chain (3R)-3-hydroxyacyl-CoA + NADP+ <=> Very-long-chain 3-oxoacyl-CoA + NADPH + H+ (R10826, EC 1.1.1.330). Catalysed by 17beta-estradiol 17-dehydrogenase / very-long-chain 3-oxoacyl-CoA reductase: spidey (124639655).
* Very-long-chain (3R)-3-hydroxyacyl-CoA => Very-long-chain trans-2,3-dehydroacyl-CoA. Very-long-chain (3R)-3-hydroxyacyl-CoA <=> Very-long-chain trans-2,3-dehydroacyl-CoA + H2O (R10827, EC 4.2.1.134). Catalysed by very-long-chain (3R)-3-hydroxyacyl-CoA dehydratase: Hacd1 (124636453), Hacd2 (124636792).
* Very-long-chain trans-2,3-dehydroacyl-CoA => Long-chain acyl-CoA. Very-long-chain acyl-CoA + NADP+ <=> Very-long-chain trans-2,3-dehydroacyl-CoA + NADPH + H+ (R10828, EC 1.3.1.93). Catalysed by very-long-chain enoyl-CoA reductase: Sc2 (124633678).

Modules complete in this genome:
* Fatty acid elongation in endoplasmic reticulum (M00415)
* Fatty acid elongation in mitochondria (M00085)
